Organism: Clostridium amylolyticum. Proteins placed by automatic annotation (unreviewed entries).

Sub-pathway: CDP-diacylglycerol from sn-glycerol 3-phosphate
Step 3 of 3: phosphatidate cytidylyltransferase (EC 2.7.7.41). Genes: SAMN05444401_1393 (A0A1M6DAH1)
  a 1,2-diacyl-sn-glycero-3-phosphate + CTP + H(+) = a CDP-1,2-diacyl-sn-glycerol + diphosphate [RHEA:16229]

Pathway: CDP-diacylglycerol biosynthesis (phospholipid metabolism) in Clostridium amylolyticum.
